Pyruvate fermentation to lactate in Strongylocentrotus purpuratus

Class: Fermentation. Proteins placed by automatic annotation (unreviewed entries).

Sub-pathway: (S)-lactate from pyruvate
Step 1 of 1: L-lactate dehydrogenase (EC 1.1.1.27). Genes: LOC115917976 (A0A7M7NYP9), LOC586683 (A0A7M7P2Q9)
  (S)-lactate + NAD(+) = pyruvate + NADH + H(+) [RHEA:23444]
